A KEGG organism pathway
Organism: Streptomyces malaysiensis HNM0141 (Prokaryotes > Bacteria > Actinomycetota > Streptomyces)
Genes are placed on KEGG's reference pathway by orthology. The organism may not use every step.

[Genes]
- htpG (I1A49_04455): molecular chaperone HtpG [K04079]
- I1A49_02065: Hsp20/alpha crystallin family protein [K13993]
- I1A49_14275: Hsp20/alpha crystallin family protein [K13993]

The pathway described above: Protein processing in endoplasmic reticulum - Streptomyces malaysiensis HNM0141
KEGG pathway ssoi04141
Class: Genetic Information Processing > Folding, sorting and degradation

The endoplasmic reticulum (ER) is a subcellular organelle where proteins are folded with the help of lumenal chaperones. Newly synthesized peptides enter the ER via the sec61 pore and are glycosylated. Correctly folded proteins are packaged into transport vesicles that shuttle them to the Golgi complex. Misfolded proteins are retained within the ER lumen in complex with molecular chaperones. Proteins that are terminally misfolded bind to BiP and are directed toward degradation through the proteasome in a process called ER-associated degradation (ERAD). Accumulation of misfolded proteins in the ER causes ER stress and activates a signaling pathway called the unfolded protein response (UPR). In certain severe situations, however, the protective mechanisms activated by the UPR are not sufficient to restore normal ER function and cells die by apoptosis.
